FMN biosynthesis in Orthonyx spaldingii

Class: Cofactor biosynthesis. Proteins placed by automatic annotation (unreviewed entries).

Sub-pathway: FMN from riboflavin (ATP route)
Step 1 of 1: riboflavin kinase (EC 2.7.1.26). Genes: Rfk (ORTSPA_R03716, A0A7K8GH78)
  riboflavin + ATP = FMN + ADP + H(+) [RHEA:14357]
